Solute transport > primary active transport > V-type ATPase complex > peripheral V1 subcomplex > subunit B
Allium sativum, MapMan bin assignment (PLAZA 5.0)

Identifier: 24.1.1.2.2
Parent bin: Solute transport > primary active transport > V-type ATPase complex > peripheral V1 subcomplex

Genes assigned to this bin (3):
- Asa6G05914
- Asa7G05474
- Asa7G05479
